Urate degradation in Mycobacterium aquaticum

Class: Purine metabolism. Proteins placed by automatic annotation (unreviewed entries).

Sub-pathway: (S)-allantoin from urate
Step 1 of 3: factor independent urate hydroxylase (EC 1.7.3.3). Genes: BST13_05180 (A0A1X0B8V0)
  urate + O2 + H2O = 5-hydroxyisourate + H2O2 [RHEA:21368]

Not placed at a step:
Other members. Genes: BST13_21795 (A0A1X0ARH6)
